# Citrate cycle (TCA cycle) - Boudabousia tangfeifanii
KEGG pathway avu00020
Organism: Boudabousia tangfeifanii (Prokaryotes > Bacteria > Actinomycetota > Boudabousia)
Derived from the reference map by orthology, which does not show that the pathway is active here.
Class: Metabolism > Carbohydrate metabolism

The citrate cycle (TCA cycle, Krebs cycle) is an important aerobic pathway for the final steps of the oxidation of carbohydrates and fatty acids. The cycle starts with acetyl-CoA, the activated form of acetate, derived from glycolysis and pyruvate oxidation for carbohydrates and from beta oxidation of fatty acids. The two-carbon acetyl group in acetyl-CoA is transferred to the four-carbon compound of oxaloacetate to form the six-carbon compound of citrate. In a series of reactions two carbons in citrate are oxidized to CO2 and the reaction pathway supplies NADH for use in the oxidative phosphorylation and other metabolic processes. The pathway also supplies important precursor metabolites including 2-oxoglutarate. At the end of the cycle the remaining four-carbon part is transformed back to oxaloacetate. According to the genome sequence data, many organisms seem to lack genes for the full cycle, but contain genes for specific segments.

Citrate cycle, second carbon oxidation, 2-oxoglutarate => oxaloacetate (module M00011, complete in this genome)
(1) 2-Oxoglutarate + Enzyme N6-(lipoyl)lysine => [Dihydrolipoyllysine-residue succinyltransferase] S-succinyldihydrolipoyllysine. 2-Oxoglutarate + Thiamin diphosphate <=> 3-Carboxy-1-hydroxypropyl-ThPP + CO2 (R00621, EC 1.2.4.2). Catalysed by multifunctional 2-oxoglutarate metabolism enzyme: BK816_03560. Then: 3-Carboxy-1-hydroxypropyl-ThPP + Enzyme N6-(lipoyl)lysine <=> [Dihydrolipoyllysine-residue succinyltransferase] S-succinyldihydrolipoyllysine + Thiamin diphosphate (R03316, EC 1.2.4.2). Catalysed by multifunctional 2-oxoglutarate metabolism enzyme: BK816_03560. Alternatively: 2-Oxoglutarate + Enzyme N6-(lipoyl)lysine <=> [Dihydrolipoyllysine-residue succinyltransferase] S-succinyldihydrolipoyllysine + CO2 (R01700, EC 1.2.4.2). Catalysed by multifunctional 2-oxoglutarate metabolism enzyme: BK816_03560.
(2) [Dihydrolipoyllysine-residue succinyltransferase] S-succinyldihydrolipoyllysine <=> Succinyl-CoA + Enzyme N6-(dihydrolipoyl)lysine. Succinyl-CoA + Enzyme N6-(dihydrolipoyl)lysine <=> CoA + [Dihydrolipoyllysine-residue succinyltransferase] S-succinyldihydrolipoyllysine (R02570, EC 2.3.1.61). Catalysed by multifunctional 2-oxoglutarate metabolism enzyme: BK816_03560.
(3) Enzyme N6-(dihydrolipoyl)lysine <=> Enzyme N6-(lipoyl)lysine. Enzyme N6-(dihydrolipoyl)lysine + NAD+ <=> Enzyme N6-(lipoyl)lysine + NADH + H+ (R07618, EC 1.8.1.4). Catalysed by dihydrolipoyl dehydrogenase: BK816_05335.
(4) Succinyl-CoA <=> Succinate. ATP + Succinate + CoA <=> ADP + Orthophosphate + Succinyl-CoA (R00405, EC 6.2.1.5). Catalysed by succinyl-CoA synthetase alpha subunit: BK816_06700; succinyl-CoA synthetase beta subunit: BK816_06705.
(5) Succinate <=> Fumarate. Quinone + Succinate <=> Hydroquinone + Fumarate (R02164, EC 1.3.5.1). Catalysed by succinate dehydrogenase flavoprotein subunit: sdhA (BK816_02245); succinate dehydrogenase iron-sulfur subunit: BK816_02250; succinate dehydrogenase cytochrome b subunit: BK816_02240.
(6) Fumarate <=> (S)-Malate. (S)-Malate <=> Fumarate + H2O (R01082, EC 4.2.1.2). Catalysed by fumarate hydratase, class I: BK816_02505.
(7) (S)-Malate <=> Oxaloacetate. (S)-Malate + NAD+ <=> Oxaloacetate + NADH + H+ (R00342, EC 1.1.1.37). Catalysed by malate dehydrogenase: BK816_06670.

Pyruvate oxidation, pyruvate => acetyl-CoA (module M00307, complete in this genome)
(1) Pyruvate + Thiamin diphosphate => 2-(alpha-Hydroxyethyl)thiamine diphosphate. Pyruvate + Thiamin diphosphate <=> 2-(alpha-Hydroxyethyl)thiamine diphosphate + CO2 (R00014, EC 1.2.4.1). Catalysed by pyruvate dehydrogenase E1 component: BK816_05190.
(2) 2-(alpha-Hydroxyethyl)thiamine diphosphate + Enzyme N6-(lipoyl)lysine <=> [Dihydrolipoyllysine-residue acetyltransferase] S-acetyldihydrolipoyllysine + Thiamin diphosphate (R03270, EC 1.2.4.1). Catalysed by pyruvate dehydrogenase E1 component: BK816_05190.
(3) [Dihydrolipoyllysine-residue acetyltransferase] S-acetyldihydrolipoyllysine <=> Acetyl-CoA + Enzyme N6-(dihydrolipoyl)lysine. Acetyl-CoA + Enzyme N6-(dihydrolipoyl)lysine <=> CoA + [Dihydrolipoyllysine-residue acetyltransferase] S-acetyldihydrolipoyllysine (R02569, EC 2.3.1.12). Catalysed by pyruvate dehydrogenase E2 component (dihydrolipoyllysine-residue acetyltransferase): BK816_05340.
  Alternative to steps 1-3: Pyruvate => Acetyl-CoA. Pyruvate + CoA + NAD+ <=> Acetyl-CoA + CO2 + NADH + H+ (R00209, EC 1.2.1.104). Catalysed by pyruvate dehydrogenase E1 component: BK816_05190; dihydrolipoyl dehydrogenase: BK816_05335; pyruvate dehydrogenase E2 component (dihydrolipoyllysine-residue acetyltransferase): BK816_05340.
(4) Enzyme N6-(dihydrolipoyl)lysine <=> Enzyme N6-(lipoyl)lysine. Reaction R07618 (BK816_05335), as in step 3 of module M00011.

Further reactions
  Oxaloacetate => Phosphoenolpyruvate. GTP + Oxaloacetate <=> GDP + Phosphoenolpyruvate + CO2 (R00431, EC 4.1.1.32). Catalysed by phosphoenolpyruvate carboxykinase (GTP): BK816_06950.
  Oxaloacetate => Phosphoenolpyruvate. ITP + Oxaloacetate <=> IDP + Phosphoenolpyruvate + CO2 (R00726, EC 4.1.1.32). Catalysed by phosphoenolpyruvate carboxykinase (GTP): BK816_06950.

Compounds on the reference map, across all species
Pyruvate; Acetyl-CoA; 2-Oxoglutarate; Oxaloacetate; Succinate; Thiamin diphosphate; Phosphoenolpyruvate; Succinyl-CoA; Fumarate; (S)-Malate; Citrate; Isocitrate; cis-Aconitate; 2-(alpha-Hydroxyethyl)thiamine diphosphate; Oxalosuccinate; 3-Carboxy-1-hydroxypropyl-ThPP; Enzyme N6-(lipoyl)lysine; Enzyme N6-(dihydrolipoyl)lysine; [Dihydrolipoyllysine-residue succinyltransferase] S-succinyldihydrolipoyllysine; [Dihydrolipoyllysine-residue acetyltransferase] S-acetyldihydrolipoyllysine

Modules complete in this genome
  Citrate cycle, second carbon oxidation, 2-oxoglutarate => oxaloacetate (M00011)
  Pyruvate oxidation, pyruvate => acetyl-CoA (M00307)

Related pathways
  Glycolysis / Gluconeogenesis; Fatty acid biosynthesis; Oxidative phosphorylation; Arginine biosynthesis; Alanine, aspartate and glutamate metabolism; Valine, leucine and isoleucine degradation; D-Amino acid metabolism; Glyoxylate and dicarboxylate metabolism
